# Multi-process regulation > calcium-dependent signalling > CBL-CIPK calcium sensor and kinase complex

Organism: Zea mays
Source: MapMan bin assignment (MapMan store resource 537)

Multi-process regulation > calcium-dependent signalling > CBL-CIPK calcium sensor and kinase complex > calcium sensor (CBL) (14):
LOC100191578, LOC100192607, LOC100193926, LOC100282538, LOC100282800, LOC100283705, LOC100284839, LOC100284952, LOC100285616, LOC101027228, LOC103640805, Zm00001d010931, Zm00001d041393, Zm00001d041921

Multi-process regulation > calcium-dependent signalling > CBL-CIPK calcium sensor and kinase complex > CBL-dependent protein kinase (CIPK) (45):
- LOC100037796 (protein kinase-like)
- LOC100141385 (CBL-interacting protein kinase)
- LOC100191755 (uncharacterized LOC100191755)
- LOC100192864 (uncharacterized LOC100192864)
- LOC100193471 (uncharacterized LOC100193471)
- LOC100193569 (putative CBL-interacting protein kinase family protein)
- LOC100193758 (uncharacterized LOC100193758)
- LOC100273851 (uncharacterized LOC100273851)
- LOC100274837 (Putative CBL-interacting protein kinase family protein)
- LOC100280494 (uncharacterized LOC100280494)
- LOC100280653 (CBL-interacting serine/threonine-protein kinase 11)
- LOC100280939 (CBL-interacting serine/threonine-protein kinase 11)
- LOC100281326 (CBL-interacting serine/threonine-protein kinase 1)
- LOC100281467 (uncharacterized LOC100281467)
- LOC100281511 (CBL-interacting serine/threonine-protein kinase 15)
- LOC100281650 (uncharacterized LOC100281650)
- LOC100281661 (CBL-interacting serine/threonine-protein kinase 15)
- LOC100283368 (uncharacterized LOC100283368)
- LOC100284454 (uncharacterized LOC100284454)
- LOC100284744 (CBL-interacting serine/threonine-protein kinase 15)
- LOC100285495 (CBL-interacting serine/threonine-protein kinase 15)
- LOC100285849 (uncharacterized LOC100285849)
- LOC100381968 (putative CBL-interacting protein kinase family protein)
- LOC100382276 (putative CBL-interacting protein kinase family protein)
- LOC100382328 (putative CBL-interacting protein kinase family protein)
- LOC100383954 (putative CBL-interacting protein kinase family protein)
- LOC100384585 (putative CBL-interacting protein kinase family protein)
- LOC103629772 (CBL-interacting protein kinase 24)
- LOC103633559 (CBL-interacting protein kinase 2)
- LOC103633588 (CBL-interacting protein kinase 31)
- LOC103634924 (CBL-interacting protein kinase 14)
- LOC103634959 (putative CBL-interacting protein kinase 13)
- LOC103635733 (CBL-interacting protein kinase 14)
- LOC103635843 (CBL-interacting protein kinase 19)
- LOC103636630 (CBL-interacting protein kinase 19)
- LOC103636631 (CBL-interacting protein kinase 30)
- LOC103640734 (CBL-interacting protein kinase 14)
- LOC103640737 (CBL-interacting protein kinase 15)
- LOC103640868 (CBL-interacting protein kinase 14)
- LOC103653479 (CBL-interacting protein kinase 6)
- LOC103654347 (CBL-interacting protein kinase 14)
- LOC107521948 (CBL-interacting serine/threonine-protein kinase 4)
- LOC541785 (protein kinase 4)
- Zm00001d044642
- Zm00001d046175

Identifier: 27.8.6
Parent bin: Multi-process regulation > calcium-dependent signalling
Child terms with annotated genes: Multi-process regulation > calcium-dependent signalling > CBL-CIPK calcium sensor and kinase complex > calcium sensor (CBL) (14); Multi-process regulation > calcium-dependent signalling > CBL-CIPK calcium sensor and kinase complex > CBL-dependent protein kinase (CIPK) (45)
